CTP biosynthesis via de novo pathway in Veillonella rodentium

Class: Pyrimidine metabolism. Proteins placed by automatic annotation (unreviewed entries).

Sub-pathway: UDP from UMP (UMPK route)
Step 1 of 1: UMP kinase (EC 2.7.4.22). Genes: pyrH (SAMEA44547418_00874, A0A239YYT1)
  UMP + ATP = UDP + ADP [RHEA:24400]

Sub-pathway: CTP from UDP
Step 2 of 2: CTP synthase (glutamine hydrolyzing) (EC 6.3.4.2). Genes: pyrG (SAMEA44547418_01684, A0A239ZSY1)
  UTP + L-glutamine + ATP + H2O = CTP + L-glutamate + ADP + phosphate + 2 H(+) [RHEA:26426]
  L-glutamine + H2O = L-glutamate + NH4(+) [RHEA:15889]
  UTP + NH4(+) + ATP = CTP + ADP + phosphate + 2 H(+) [RHEA:16597]
